# Protein export - Halarcobacter anaerophilus
KEGG pathway aana03060
Organism: Halarcobacter anaerophilus (Prokaryotes > Bacteria > Campylobacterota > Halarcobacter)
The steps and any description are KEGG's general ones. This genome's genes are matched to them by orthology.
Class: Genetic Information Processing > Folding, sorting and degradation

The protein export is the active transport of proteins from the cytoplasm to the exterior of the cell, or to the periplasmic compartment in Gram-negative bacteria. The sec dependent pathway is the general protein export system that transports newly synthesized proteins into or across the cell membrane. The translocation channel is formed from a conserved trimeric membrane protein complex, called the Sec61/SecY complex. The twin-arginine translocation (Tat) pathway is another protein transport system that transports folded proteins in bacteria, archaea, and chloroplasts. Many Tat systems comprise three functionally different membrane proteins, TatA, TatB, and TatC, but TatA and TatE seem to have overlapping functions, with TatA having by far the more important role.

Genes:
- secY (AANAER_0940): preprotein translocase SecYEG, SecY subunit [K03076]
- secE (AANAER_2492): preprotein translocase SecYEG, SecE subunit [K03073]
- secG (AANAER_2905): preprotein translocase SecYEG, SecG subunit [K03075]
- secD (AANAER_0567): protein-export membrane protein SecD [K03072]
- secF (AANAER_0568): protein-export membrane protein SecF [K03074]
- yajC (AANAER_0566): preprotein translocase subunit YajC [K03210]
- oxaA (AANAER_2262): membrane protein insertase, YidC/Oxa1 family [K03217]
- secA (AANAER_1730): preprotein translocase, SecA subunit [K03070; EC 7.4.2.8]
- ffh (AANAER_2415): signal recognition particle protein [K03106; EC 3.6.5.4]
- srpB (AANAER_0017): bacterial signal recognition particle RNA (4.5S RNA) [K01983]
- ftsY (AANAER_1901): cell division protein FtsY [K03110]
- AANAER_0354: twin arginine translocation system, TatA/E family protein [K03116]
- tatB (AANAER_1695): twin arginine translocation system, TatB protein [K03117]
- tatC (AANAER_1696): twin arginine translocation system, TatC protein [K03118]
- lepB (AANAER_0861): leader peptidase (signal peptidase I) [K03100; EC 3.4.21.89]
- lspA (AANAER_0286): prolipoprotein signal peptidase II [K03101; EC 3.4.23.36]
